L-phenylalanine biosynthesis in Halomonas binhaiensis

Class: Amino-acid biosynthesis. Proteins placed by automatic annotation (unreviewed entries).

Sub-pathway: phenylpyruvate from prephenate
Step 1 of 1: prephenate dehydratase (EC 4.2.1.51); chorismate mutase (EC 5.4.99.5). Genes: pheA (E4T21_10965, A0A5C1NFM2)
  prephenate + H(+) = 3-phenylpyruvate + CO2 + H2O [RHEA:21648]
  chorismate = prephenate [RHEA:13897]
